Phospholipid metabolism in Alteriqipengyuania lutimaris

Class: Lipid metabolism. Proteins placed by automatic annotation (unreviewed entries).

Member: acyl phosphate:glycerol-3-phosphate acyltransferase (EC 2.3.1.275). Genes: plsY (DL238_11910, A0A395LMY4)
  an acyl phosphate + sn-glycerol 3-phosphate = a 1-acyl-sn-glycero-3-phosphate + phosphate [RHEA:34075]
Member: phosphate acyltransferase (EC 2.3.1.274). Genes: plsX (DL238_15470, A0A395LGN3)
  a fatty acyl-[ACP] + phosphate = an acyl phosphate + holo-[ACP] [RHEA:42292]
